Organism: Sphingomonas sinipercae. Proteins placed by automatic annotation (unreviewed entries).

Other members. Genes: efp (G7078_04935, A0A6G7ZMP2)

Pathway: polypeptide chain elongation (protein biosynthesis) in Sphingomonas sinipercae.
